Pyruvate fermentation to lactate in Clostridium chromiireducens

Class: Fermentation. Proteins placed by automatic annotation (unreviewed entries).

Sub-pathway: (S)-lactate from pyruvate
Step 1 of 1: L-lactate dehydrogenase (EC 1.1.1.27). Genes: ldhB_1 (CLCHR_42260, A0A1V4ID38), ldh (CLCHR_08580, A0A1V4IYZ7), ldh1_1 (CLCHR_07630, A0A1V4IZP6)
  (S)-lactate + NAD(+) = pyruvate + NADH + H(+) [RHEA:23444]
